Organism: Cardamine hirsuta
Source: MapMan bin assignment (PLAZA 5.0)

Genes assigned to this bin (1):
- CARHR046650

MapMan bin: RNA processing > organelle machinery > RNA modification > C-to-U RNA editing > PPR-type RNA editing factor activities > RNA editing factor (OTP71)
Identifier: 16.11.3.3.4.27
Parent bin: RNA processing > organelle machinery > RNA modification > C-to-U RNA editing > PPR-type RNA editing factor activities
